# Prupe.3G249600 targets

Organism: Prunus persica
Source: PlantRegMap
Method: promoter scan with the factor's binding motif, no further support

Genes with the motif in their promoter (221):
Prupe.1G045800, Prupe.1G059700, Prupe.1G070100, Prupe.1G114100, Prupe.1G138500, Prupe.1G147700, Prupe.1G179400, Prupe.1G192600, Prupe.1G202000, Prupe.1G202300, Prupe.1G204100, Prupe.1G220400, Prupe.1G221400, Prupe.1G224000, Prupe.1G250300, Prupe.1G255900, Prupe.1G259700, Prupe.1G267200, Prupe.1G291700, Prupe.1G291900, Prupe.1G301700, Prupe.1G335100, Prupe.1G349500, Prupe.1G365200, Prupe.1G369600,
Prupe.1G395200, Prupe.1G419200, Prupe.1G434500, Prupe.1G438900, Prupe.1G439100, Prupe.1G443100, Prupe.1G449400, Prupe.1G460500, Prupe.1G468400, Prupe.1G492400, Prupe.1G502800, Prupe.1G503000, Prupe.1G505500, Prupe.1G541000, Prupe.1G542900, Prupe.1G547800, Prupe.1G551300, Prupe.1G554400, Prupe.1G558100, Prupe.1G574500, Prupe.1G580400, Prupe.2G009100, Prupe.2G019400, Prupe.2G019500, Prupe.2G066600,
Prupe.2G088500, Prupe.2G120400, Prupe.2G127600, Prupe.2G131800, Prupe.2G162700, Prupe.2G176500, Prupe.2G208400, Prupe.2G208500, Prupe.2G220100, Prupe.2G264700, Prupe.2G274500, Prupe.2G291500, Prupe.2G319200, Prupe.3G020800, Prupe.3G021400, Prupe.3G021500, Prupe.3G038500, Prupe.3G061200, Prupe.3G071100, Prupe.3G092800, Prupe.3G094500, Prupe.3G099100, Prupe.3G120000, Prupe.3G180900, Prupe.3G205000,
Prupe.3G207100, Prupe.3G221000, Prupe.3G226700, Prupe.3G231600, Prupe.3G248200, Prupe.3G248300, Prupe.3G295700, Prupe.3G300200, Prupe.3G306800, Prupe.4G017800, Prupe.4G038200, Prupe.4G048400, Prupe.4G048500, Prupe.4G051100, Prupe.4G058800, Prupe.4G058900, Prupe.4G063900, Prupe.4G101600, Prupe.4G120900, Prupe.4G155500, Prupe.4G161300, Prupe.4G169000, Prupe.4G195800, Prupe.4G204900, Prupe.4G237800,
Prupe.4G242400, Prupe.4G246300, Prupe.4G254500, Prupe.4G254600, Prupe.4G257400, Prupe.4G257500, Prupe.4G263400, Prupe.4G281400, Prupe.4G286700, Prupe.5G011200, Prupe.5G016900, Prupe.5G017700, Prupe.5G027800, Prupe.5G034800, Prupe.5G039100, Prupe.5G041500, Prupe.5G045300, Prupe.5G068000, Prupe.5G077800, Prupe.5G079100, Prupe.5G080700, Prupe.5G080800, Prupe.5G081200, Prupe.5G090600, Prupe.5G095200,
Prupe.5G111000, Prupe.5G147000, Prupe.5G153200, Prupe.5G175400, Prupe.5G176000, Prupe.5G178300, Prupe.5G183800, Prupe.5G204900, Prupe.5G213800, Prupe.5G215100, Prupe.5G225600, Prupe.5G236900, Prupe.5G245400, Prupe.6G002400, Prupe.6G002900, Prupe.6G037900, Prupe.6G044200, Prupe.6G047900, Prupe.6G054300, Prupe.6G061900, Prupe.6G069900, Prupe.6G085300, Prupe.6G086200, Prupe.6G107700, Prupe.6G168700,
Prupe.6G176800, Prupe.6G185700, Prupe.6G190200, Prupe.6G208400, Prupe.6G215900, Prupe.6G222100, Prupe.6G222300, Prupe.6G223000, Prupe.6G227900, Prupe.6G233900, Prupe.6G240100, Prupe.6G240200, Prupe.6G244400, Prupe.6G245000, Prupe.6G265400, Prupe.6G269600, Prupe.6G275600, Prupe.6G286200, Prupe.6G289100, Prupe.6G294100, Prupe.6G298500, Prupe.6G302700, Prupe.6G313200, Prupe.6G313300, Prupe.6G330900,
Prupe.6G344900, Prupe.6G345100, Prupe.6G354400, Prupe.6G361200, Prupe.6G361700, Prupe.7G004100, Prupe.7G028500, Prupe.7G036100, Prupe.7G064500, Prupe.7G071000, Prupe.7G071100, Prupe.7G071200, Prupe.7G071300, Prupe.7G071400, Prupe.7G074800, Prupe.7G116000, Prupe.7G124600, Prupe.7G132000, Prupe.7G138800, Prupe.7G182500, Prupe.7G193900, Prupe.7G202800, Prupe.7G242800, Prupe.7G270700, Prupe.8G008800,
Prupe.8G020700, Prupe.8G026000, Prupe.8G035900, Prupe.8G047300, Prupe.8G076000, Prupe.8G082600, Prupe.8G105000, Prupe.8G110100, Prupe.8G123100, Prupe.8G130800, Prupe.8G131300, Prupe.8G151200, Prupe.8G172800, Prupe.8G176900, Prupe.8G205900, Prupe.8G210500, Prupe.8G241500, Prupe.8G241600, Prupe.8G248200, Prupe.8G249800, Prupe.I005700
